Chromatin organisation > histone chaperone activities > CAF1 histone chaperone complex
Elaeis guineensis, MapMan bin assignment (PLAZA 5.0)

Identifier: 12.2.1
Parent bin: Chromatin organisation > histone chaperone activities
Child terms with annotated genes: Chromatin organisation > histone chaperone activities > CAF1 histone chaperone complex > component CAF1a/FAS1 (3); Chromatin organisation > histone chaperone activities > CAF1 histone chaperone complex > component CAF1b/FAS2 (2); Chromatin organisation > histone chaperone activities > CAF1 histone chaperone complex > component CAF1c/MSI (6)

Chromatin organisation > histone chaperone activities > CAF1 histone chaperone complex > component CAF1a/FAS1 (3):
- p5.00_sc00006_p0141
- p5.00_sc00276_p0010
- p5.00_sc00060_p0068

Chromatin organisation > histone chaperone activities > CAF1 histone chaperone complex > component CAF1b/FAS2 (2):
- p5.00_sc00051_p0095
- p5.00_sc00570_p0002

Chromatin organisation > histone chaperone activities > CAF1 histone chaperone complex > component CAF1c/MSI (6):
p5.00_sc00010_p0066, p5.00_sc00014_p0092, p5.00_sc00018_p0170, p5.00_sc00028_p0075, p5.00_sc00039_p0140, p5.00_sc00161_p0023
